XMP biosynthesis via de novo pathway in Dickeya poaceiphila

Class: Purine metabolism. Proteins placed by automatic annotation (unreviewed entries).

Sub-pathway: XMP from IMP
Step 1 of 1: IMP dehydrogenase (EC 1.1.1.205). Genes: guaB (Dpoa569_0000962, A0A5B8I886)
  IMP + NAD(+) + H2O = XMP + NADH + H(+) [RHEA:11708]
